Poly-(R)-3-hydroxybutanoate biosynthesis in Haloferax marinum

Class: Biopolymer metabolism. Proteins placed by automatic annotation (unreviewed entries).

Other members. Genes: GJR99_06100 (A0A6A8G4J6), phaC (GJR99_06105, A0A6A8G4W9)
